Transport, Inner Membrane in Bacillus enclensis SGD 1123
Subsystem of EMBL GEMs Bacillus enclensis SGD 1123, a genome-scale metabolic model of Bacillus enclensis SGD 1123. It holds 112 reactions and 42 genes.
The model file names no subsystems; reactions are grouped by the subsystem or pathway that their identifiers have in BiGG, VMH, KEGG or MetaCyc, so a group may be only a fragment of its pathway.

1. 2-Acyl-sn-glycero-3-phosphatidate (n-C12:0) transporter via facilitated diffusion (periplasm) (2AGPA120tipp)
   2-dodecanoyl-sn-glycerol 3-phosphate [periplasm] -> 2-dodecanoyl-sn-glycerol 3-phosphate [cytosol]

2. 2-Acyl-sn-glycero-3-phosphatidate (n-C14:1) transporter via facilitated diffusion (periplasm) (2AGPA141tipp)
   2-tetradec-7-enoyl-sn-glycerol 3-phosphate [periplasm] -> 2-tetradec-7-enoyl-sn-glycerol 3-phosphate [cytosol]

3. 2-Acyl-sn-glycero-3-phosphatidate (n-C16:0) transporter via facilitated diffusion (periplasm) (2AGPA160tipp)
   2-hexadecanoyl-sn-glycerol 3-phosphate [periplasm] -> 2-hexadecanoyl-sn-glycerol 3-phosphate [cytosol]

4. 2-Acyl-sn-glycero-3-phosphatidate (n-C16:1) transporter via facilitated diffusion (periplasm) (2AGPA161tipp)
   2-hexadec-9-enoyl-sn-glycerol 3-phosphate [periplasm] -> 2-hexadec-9-enoyl-sn-glycerol 3-phosphate [cytosol]

5. 2-Acyl-sn-glycero-3-phosphatidate (n-C18:0) transporter via facilitated diffusion (periplasm) (2AGPA180tipp)
   2-octadecanoyl-sn-glycerol 3-phosphate [periplasm] -> 2-octadecanoyl-sn-glycerol 3-phosphate [cytosol]

6. 2-Acyl-sn-glycero-3-phosphatidate (n-C18:1) transporter via facilitated diffusion (periplasm) (2AGPA181tipp)
   2-octadec-11-enoyl-sn-glycerol 3-phosphate [periplasm] -> 2-octadec-11-enoyl-sn-glycerol 3-phosphate [cytosol]

7. 2-Acyl-sn-glycero-3-phosphoethanolamine (n-C12:0) transporter via facilitated diffusion (periplasm) (2AGPE120tipp)
   2-Acyl-sn-glycero-3-phosphoethanolamine (n-C12:0) [periplasm] -> 2-Acyl-sn-glycero-3-phosphoethanolamine (n-C12:0) [cytosol]

8. 2-Acyl-sn-glycero-3-phosphoethanolamine (n-C14:0) transporter via facilitated diffusion (periplasm) (2AGPE140tipp)
   2-Acyl-sn-glycero-3-phosphoethanolamine (n-C14:0) [periplasm] -> 2-Acyl-sn-glycero-3-phosphoethanolamine (n-C14:0) [cytosol]

9. 2-Acyl-sn-glycero-3-phosphoethanolamine (n-C14:1) transporter via facilitated diffusion (periplasm) (2AGPE141tipp)
   2-Acyl-sn-glycero-3-phosphoethanolamine (n-C14:1) [periplasm] -> 2-Acyl-sn-glycero-3-phosphoethanolamine (n-C14:1) [cytosol]

10. 2-Acyl-sn-glycero-3-phosphoethanolamine (n-C16:0) transporter via facilitated diffusion (periplasm) (2AGPE160tipp)
   2-Acyl-sn-glycero-3-phosphoethanolamine (n-C16:0) [periplasm] -> 2-Acyl-sn-glycero-3-phosphoethanolamine (n-C16:0) [cytosol]

11. 2-Acyl-sn-glycero-3-phosphoethanolamine (n-C16:1) transporter via facilitated diffusion (periplasm) (2AGPE161tipp)
   2-Acyl-sn-glycero-3-phosphoethanolamine (n-C16:1) [periplasm] -> 2-Acyl-sn-glycero-3-phosphoethanolamine (n-C16:1) [cytosol]

12. 2-Acyl-sn-glycero-3-phosphoethanolamine (n-C18:0) transporter via facilitated diffusion (periplasm) (2AGPE180tipp)
   2-Acyl-sn-glycero-3-phosphoethanolamine (n-C18:0) [periplasm] -> 2-Acyl-sn-glycero-3-phosphoethanolamine (n-C18:0) [cytosol]

13. 2-Acyl-sn-glycero-3-phosphoethanolamine (n-C18:1) transporter via facilitated diffusion (periplasm) (2AGPE181tipp)
   2-Acyl-sn-glycero-3-phosphoethanolamine (n-C18:1) [periplasm] -> 2-Acyl-sn-glycero-3-phosphoethanolamine (n-C18:1) [cytosol]

14. 2-Acyl-sn-glycero-3-phosphoglycerol (n-C12:0) transporter via facilitated diffusion (periplasm) (2AGPG120tipp)
   2-Acyl-sn-glycero-3-phosphoglycerol (n-C12:0) [periplasm] -> 2-Acyl-sn-glycero-3-phosphoglycerol (n-C12:0) [cytosol]

15. 2-Acyl-sn-glycero-3-phosphoglycerol (n-C14:0) transporter via facilitated diffusion (periplasm) (2AGPG140tipp)
   2-Acyl-sn-glycero-3-phosphoglycerol (n-C14:0) [periplasm] -> 2-Acyl-sn-glycero-3-phosphoglycerol (n-C14:0) [cytosol]

16. 2-Acyl-sn-glycero-3-phosphoglycerol (n-C14:1) transporter via facilitated diffusion (periplasm) (2AGPG141tipp)
   2-Acyl-sn-glycero-3-phosphoglycerol (n-C14:1) [periplasm] -> 2-Acyl-sn-glycero-3-phosphoglycerol (n-C14:1) [cytosol]

17. 2-Acyl-sn-glycero-3-phosphoglycerol (n-C16:0) transporter via facilitated diffusion (periplasm) (2AGPG160tipp)
   2-Acyl-sn-glycero-3-phosphoglycerol (n-C16:0) [periplasm] -> 2-Acyl-sn-glycero-3-phosphoglycerol (n-C16:0) [cytosol]

18. 2-Acyl-sn-glycero-3-phosphoglycerol (n-C16:1) transporter via facilitated diffusion (periplasm) (2AGPG161tipp)
   2-Acyl-sn-glycero-3-phosphoglycerol (n-C16:1) [periplasm] -> 2-Acyl-sn-glycero-3-phosphoglycerol (n-C16:1) [cytosol]

19. 2-Acyl-sn-glycero-3-phosphoglycerol (n-C18:1) transporter via facilitated diffusion (periplasm) (2AGPG181tipp)
   2-Acyl-sn-glycero-3-phosphoglycerol (n-C18:1) [periplasm] -> 2-Acyl-sn-glycero-3-phosphoglycerol (n-C18:1) [cytosol]

20. 2DHGLCNkt tpp (2DHGLCNkt_tpp)
   H+ [periplasm] + 2-Dehydro-D-gluconate [periplasm] -> H+ [cytosol] + 2-Dehydro-D-gluconate [cytosol]

21. H+/Isovalerate symport (periplasm) (3MBt2pp)
   H+ [periplasm] + 3-Methylbutanoic acid [periplasm] -> H+ [cytosol] + 3-Methylbutanoic acid [cytosol]
   Genes: WP_058299423.1

22. Na+/Isovalerate symport (periplasm) (3MBt4pp)
   Sodium [periplasm] + 3-Methylbutanoic acid [periplasm] -> Sodium [cytosol] + 3-Methylbutanoic acid [cytosol]
   Genes: WP_058299423.1

23. 4 hydroxyphenylacetate transport in via proton symport periplasm (4HOXPACt2pp)
   H+ [periplasm] + 4-Hydroxyphenylacetate [periplasm] -> H+ [cytosol] + 4-Hydroxyphenylacetate [cytosol]
   Genes: WP_058298045.1 or WP_058299936.1

24. Acetoacetate transport via proton symport  (periplasm) (ACACt2pp)
   Acetoacetate [periplasm] + H+ [periplasm] <-> Acetoacetate [cytosol] + H+ [cytosol]
   Genes: WP_032087005.1

25. Acetate reversible transport via proton symport (periplasm) (ACt2rpp)
   Acetate [periplasm] + H+ [periplasm] <-> Acetate [cytosol] + H+ [cytosol]
   Genes: WP_058299423.1

26. Na+/Acetate symport (periplasm) (ACt4pp)
   Acetate [periplasm] + Sodium [periplasm] <-> Acetate [cytosol] + Sodium [cytosol]
   Genes: WP_058299423.1

27. D-alanyl-D-alanine (DalaDala) transport via ABC system (periplasm) (ALAALAabcpp)
   ATP [cytosol] + H2O [cytosol] + D-Alanyl-D-alanine [periplasm] -> ADP [cytosol] + D-Alanyl-D-alanine [cytosol] + H+ [cytosol] + Phosphate [cytosol]
   Genes: WP_032086310.1 and WP_032086312.1 and WP_032086313.1 and WP_032086314.1 and WP_058299203.1

28. L-alanine transport in via proton symport (periplasm) (ALAt2pp)
   L-Alanine [periplasm] + H+ [periplasm] -> L-Alanine [cytosol] + H+ [cytosol]
   Genes: WP_058299776.1

29. L-arabinose transport via proton antiport (periplasm) (ARBt3ipp)
   L-Arabinose [cytosol] + H+ [periplasm] -> H+ [cytosol] + L-Arabinose [periplasm]
   Genes: WP_058298934.1

30. L-aspartate transport in via proton symport (periplasm) (ASPt2pp)
   L-Aspartate [periplasm] + H+ [periplasm] -> L-Aspartate [cytosol] + H+ [cytosol]
   Genes: WP_058297214.1 or WP_058299590.1

31. Beta-alanine transport in via proton symport (periplasm) (BALAt2pp)
   Beta-Alanine [periplasm] + H+ [periplasm] -> Beta-Alanine [cytosol] + H+ [cytosol]
   Genes: WP_058299776.1

32. Butanesulfonate transport via ABC system (periplasm) (BUTSO3abcpp)
   ATP [cytosol] + H2O [cytosol] + Butanesulfonate [periplasm] -> ADP [cytosol] + Butanesulfonate [cytosol] + H+ [cytosol] + Phosphate [cytosol]
   Genes: WP_032086777.1 and WP_058299181.1 and WP_058299182.1

33. Butyrate transport via proton symport, reversible (periplasm) (BUTt2rpp)
   Butyrate (n-C4:0) [periplasm] + H+ [periplasm] <-> Butyrate (n-C4:0) [cytosol] + H+ [cytosol]
   Genes: WP_032087005.1 or WP_058299423.1

34. Butyrate transport via sodium symport (periplasm) (BUTt4pp)
   Butyrate (n-C4:0) [periplasm] + Sodium [periplasm] -> Butyrate (n-C4:0) [cytosol] + Sodium [cytosol]
   Genes: WP_058299423.1

35. Catechol transport via diffusion   periplasm (CATECHOLtpp)
   Catechol [periplasm] <-> Catechol [cytosol]

36. L-Cysteinylglycine (Cys-Gly) transport via ABC system (periplasm) (CGLYabcpp)
   ATP [cytosol] + H2O [cytosol] + Cys-Gly [periplasm] -> ADP [cytosol] + Cys-Gly [cytosol] + H+ [cytosol] + Phosphate [cytosol]
   Genes: WP_032086310.1 and WP_032086312.1 and WP_032086313.1 and WP_032086314.1 and WP_058299203.1

37. Choline transport via ABC system (periplasm) (CHLabcpp)
   ATP [cytosol] + H2O [cytosol] + Choline [periplasm] -> ADP [cytosol] + Choline [cytosol] + H+ [cytosol] + Phosphate [cytosol]
   Genes: WP_032088635.1 and WP_058298523.1 and WP_058298525.1

38. Citrate transport via succinate antiport (periplasm) (CITt7pp)
   Succinate [cytosol] + Citrate [periplasm] -> Citrate [cytosol] + Succinate [periplasm]
   Genes: WP_058297026.1

39. CO2 transporter via diffusion (periplasm) (CO2tpp)
   CO2 [periplasm] <-> CO2 [cytosol]
   Genes: none (spontaneous)

40. L-carnitine transport via ABC system (periplasm) (CRNabcpp)
   ATP [cytosol] + H2O [cytosol] + L-Carnitine [periplasm] -> ADP [cytosol] + L-Carnitine [cytosol] + H+ [cytosol] + Phosphate [cytosol]
   Genes: WP_032088635.1 and WP_058298523.1 and WP_058298525.1

41. L-carnitine outward transport (H+ antiport) (CRNt2rpp)
   L-Carnitine [periplasm] + H+ [periplasm] <-> L-Carnitine [cytosol] + H+ [cytosol]

42. D-alanine transport in via proton symport (periplasm) (DALAt2pp)
   D-Alanine [periplasm] + H+ [periplasm] -> D-Alanine [cytosol] + H+ [cytosol]
   Genes: WP_058299776.1

43. D-arabinose transport via proton antiport (periplasm) (DARBt3ipp)
   H+ [periplasm] + D Arabinose [cytosol] -> H+ [cytosol] + D Arabinose [periplasm]
   Genes: WP_032086180.1 or WP_058298934.1

44. D-serine transport in via proton symport (periplasm) (DSERt2pp)
   H+ [periplasm] + D-Serine [periplasm] -> H+ [cytosol] + D-Serine [cytosol]
   Genes: WP_058299776.1

45. Ethanol reversible transport via diffusion (periplasm) (ETOHtrpp)
   Ethanol [periplasm] <-> Ethanol [cytosol]
   Genes: none (spontaneous)

46. Iron (II) transport via ABC system (GTP) (periplasm) (FE2Gabcpp)
   GTP [cytosol] + H2O [cytosol] + Fe2+ [periplasm] -> Fe2+ [cytosol] + GDP [cytosol] + H+ [cytosol] + Phosphate [cytosol]
   Genes: WP_058298404.1

47. Iron (III) transport via ABC system (GTP) (periplasm) (FE3Gabcpp)
   GTP [cytosol] + H2O [cytosol] + Fe3+ [periplasm] -> Fe3+ [cytosol] + GDP [cytosol] + H+ [cytosol] + Phosphate [cytosol]
   Genes: WP_058298404.1

48. Fructoselysine transport via proton symport (periplasm) (FRULYSt2pp)
   Fructoselysine [periplasm] + H+ [periplasm] -> Fructoselysine [cytosol] + H+ [cytosol]

49. D-gluconate transport via proton symport, reversible (periplasm) (GLCNt2rpp)
   D-Gluconate [periplasm] + H+ [periplasm] <-> D-Gluconate [cytosol] + H+ [cytosol]
   Genes: WP_032085566.1

50. L-glutamate transport via proton symport, reversible (periplasm) (GLUt2rpp)
   L-Glutamate [periplasm] + H+ [periplasm] <-> L-Glutamate [cytosol] + H+ [cytosol]
   Genes: WP_058297214.1 or WP_058299590.1

51. 4-aminobutyrate/glutamate antiport (periplasm) (GLUABUTt7pp)
   4-Aminobutanoate [cytosol] + L-Glutamate [periplasm] <-> L-Glutamate [cytosol] + 4-Aminobutanoate [periplasm]

52. 4-aminobutyrate transport in via proton symport (periplasm) (ABUTt2pp)
   4-Aminobutanoate [periplasm] + H+ [periplasm] -> 4-Aminobutanoate [cytosol] + H+ [cytosol]
   Genes: WP_058298532.1

53. Glycolate transport via proton symport, reversible (periplasm) (GLYCLTt2rpp)
   Glycolate [periplasm] + H+ [periplasm] <-> Glycolate [cytosol] + H+ [cytosol]
   Genes: WP_058297062.1

54. Glycerol transport via channel (periplasm) (GLYCtpp)
   Glycerol [cytosol] <-> Glycerol [periplasm]
   Genes: none (spontaneous)

55. Glycine transport in via proton symport (periplasm) (GLYt2pp)
   Glycine [periplasm] + H+ [periplasm] -> Glycine [cytosol] + H+ [cytosol]
   Genes: WP_058299776.1

56. Guanine transport in via proton symport (periplasm) (GUAt2pp)
   Guanine [periplasm] + H+ [periplasm] -> Guanine [cytosol] + H+ [cytosol]
   Genes: WP_058297549.1

57. H2O transport via diffusion (periplasm) (H2Otpp)
   H2O [periplasm] <-> H2O [cytosol]
   Genes: none (spontaneous)

58. Hydrogen transport diffusion (periplasm) (H2tpp)
   H2 [periplasm] <-> H2 [cytosol]
   Genes: none (spontaneous)

59. Hexanoate transport via proton symport, reversible (periplasm) (HEXt2rpp)
   H+ [periplasm] + Hexanoate (n-C6:0) [periplasm] <-> H+ [cytosol] + Hexanoate (n-C6:0) [cytosol]
   Genes: WP_032087005.1

60. L-histidine reversible transport via proton symport (periplasm) (HISt2rpp)
   H+ [periplasm] + L-Histidine [periplasm] <-> H+ [cytosol] + L-Histidine [cytosol]
   Genes: WP_058298532.1

61. Hypoxanthine transport in via proton symport (periplasm) (HXANt2pp)
   H+ [periplasm] + Hypoxanthine [periplasm] -> H+ [cytosol] + Hypoxanthine [cytosol]
   Genes: WP_058297549.1

62. L-alanyl-L-glutamate transport in via proton symport (periplasm) (LALALGLUtpp)
   L-alanine-L-glutamate [periplasm] + H+ [periplasm] -> L-alanine-L-glutamate [cytosol] + H+ [cytosol]
   Genes: WP_058297984.1

63. Lactose transport via proton aniport (periplasm) (LCTSt3ipp)
   Lactose [cytosol] + H+ [periplasm] -> H+ [cytosol] + Lactose [periplasm]
   Genes: WP_058298934.1

64. L-lysine transport out via proton antiport (cytoplasm to periplasm) (LYSt3pp)
   L-Lysine [cytosol] + H+ [periplasm] -> H+ [cytosol] + L-Lysine [periplasm]
   Genes: WP_058299141.1

65. Methanol reversible transport via diffusion (periplasm) (MEOHtrpp)
   Methanol [periplasm] <-> Methanol [cytosol]
   Genes: none (spontaneous)

66. Manganese (Mn+2) transport in via proton symport (periplasm) (MNt2pp)
   H+ [periplasm] + Mn2+ [periplasm] -> H+ [cytosol] + Mn2+ [cytosol]
   Genes: WP_058300113.1

67. Methanesulfonate transport via ABC system (periplasm) (MSO3abcpp)
   ATP [cytosol] + H2O [cytosol] + Methanesulfonate [periplasm] -> ADP [cytosol] + H+ [cytosol] + Methanesulfonate [cytosol] + Phosphate [cytosol]
   Genes: WP_032086777.1 and WP_058299181.1 and WP_058299182.1

68. Oxalate:Formate antiporter (periplasm) (OXFOt4pp)
   Formate [cytosol] + Oxalate [periplasm] <-> Oxalate [cytosol] + Formate [periplasm]

69. Phosphatidate transport via ABC system (n-C12:0, periplasm) (PA120abcpp)
   ATP [cytosol] + H2O [cytosol] + 1,2-didodecanoyl-sn-glycerol 3-phosphate [cytosol] -> ADP [cytosol] + H+ [cytosol] + Phosphate [cytosol] + 1,2-didodecanoyl-sn-glycerol 3-phosphate [periplasm]
   Genes: WP_058298038.1 or WP_058298335.1

70. Phosphatidate transport via ABC system (n-C14:0, periplasm) (PA140abcpp)
   ATP [cytosol] + H2O [cytosol] + 1,2-ditetradecanoyl-sn-glycerol 3-phosphate [cytosol] -> ADP [cytosol] + H+ [cytosol] + Phosphate [cytosol] + 1,2-ditetradecanoyl-sn-glycerol 3-phosphate [periplasm]
   Genes: WP_058298038.1 or WP_058298335.1

71. Phosphatidate transport via ABC system (n-C14:1, periplasm) (PA141abcpp)
   ATP [cytosol] + H2O [cytosol] + 1,2-ditetradec-7-enoyl-sn-glycerol 3-phosphate [cytosol] -> ADP [cytosol] + H+ [cytosol] + Phosphate [cytosol] + 1,2-ditetradec-7-enoyl-sn-glycerol 3-phosphate [periplasm]
   Genes: WP_058298038.1 or WP_058298335.1

72. Phosphatidate transport via ABC system (n-C16:0, periplasm) (PA160abcpp)
   ATP [cytosol] + H2O [cytosol] + 1,2-dihexadecanoyl-sn-glycerol 3-phosphate [cytosol] -> ADP [cytosol] + H+ [cytosol] + Phosphate [cytosol] + 1,2-dihexadecanoyl-sn-glycerol 3-phosphate [periplasm]
   Genes: WP_058298038.1 or WP_058298335.1

73. Phosphatidate transport via ABC system (n-C16:1, periplasm) (PA161abcpp)
   ATP [cytosol] + H2O [cytosol] + 1,2-dihexadec-9-enoyl-sn-glycerol 3-phosphate [cytosol] -> ADP [cytosol] + H+ [cytosol] + Phosphate [cytosol] + 1,2-dihexadec-9-enoyl-sn-glycerol 3-phosphate [periplasm]
   Genes: WP_058298038.1 or WP_058298335.1

74. Phosphatidate transport via ABC system (n-C18:0, periplasm) (PA180abcpp)
   ATP [cytosol] + H2O [cytosol] + 1,2-dioctadecanoyl-sn-glycerol 3-phosphate [cytosol] -> ADP [cytosol] + H+ [cytosol] + Phosphate [cytosol] + 1,2-dioctadecanoyl-sn-glycerol 3-phosphate [periplasm]
   Genes: WP_058298038.1 or WP_058298335.1

75. Phosphatidate transport via ABC system (n-C18:1, periplasm) (PA181abcpp)
   ATP [cytosol] + H2O [cytosol] + 1,2-dioctadec-11-enoyl-sn-glycerol 3-phosphate [cytosol] -> ADP [cytosol] + H+ [cytosol] + Phosphate [cytosol] + 1,2-dioctadec-11-enoyl-sn-glycerol 3-phosphate [periplasm]
   Genes: WP_058298038.1 or WP_058298335.1

76. Phenylacetic acid transport via sodium symport MSF (PACt3)
   Sodium [periplasm] + Phenylacetic acid [periplasm] <-> Sodium [cytosol] + Phenylacetic acid [cytosol]

77. Phosphatidylethanolamine transport via ABC system (n-C12:0, periplasm) (PE120abcpp)
   ATP [cytosol] + H2O [cytosol] + Phosphatidylethanolamine (didodecanoyl, n-C12:0) [cytosol] -> ADP [cytosol] + H+ [cytosol] + Phosphate [cytosol] + Phosphatidylethanolamine (didodecanoyl, n-C12:0) [periplasm]
   Genes: WP_058298038.1 or WP_058298335.1 or WP_058299798.1

78. Phosphatidylethanolamine transport via ABC system (n-C14:0, periplasm) (PE140abcpp)
   ATP [cytosol] + H2O [cytosol] + Phosphatidylethanolamine (ditetradecanoyl, n-C14:0) [cytosol] -> ADP [cytosol] + H+ [cytosol] + Phosphate [cytosol] + Phosphatidylethanolamine (ditetradecanoyl, n-C14:0) [periplasm]
   Genes: WP_058298038.1 or WP_058298335.1

79. Phosphatidylethanolamine transport via ABC system (n-C14:1, periplasm) (PE141abcpp)
   ATP [cytosol] + H2O [cytosol] + Phosphatidylethanolamine (ditetradec-7-enoyl, n-C14:1) [cytosol] -> ADP [cytosol] + H+ [cytosol] + Phosphate [cytosol] + Phosphatidylethanolamine (ditetradec-7-enoyl, n-C14:1) [periplasm]
   Genes: WP_058298038.1 or WP_058298335.1

80. Phosphatidylethanolamine transport via ABC system (n-C16:0, periplasm) (PE160abcpp)
   ATP [cytosol] + H2O [cytosol] + Phosphatidylethanolamine (dihexadecanoyl, n-C16:0) [cytosol] -> ADP [cytosol] + H+ [cytosol] + Phosphate [cytosol] + Phosphatidylethanolamine (dihexadecanoyl, n-C16:0) [periplasm]
   Genes: WP_058298038.1 or WP_058298335.1 or WP_058299798.1

81. Phosphatidylethanolamine transport via ABC system (n-C16:1, periplasm) (PE161abcpp)
   ATP [cytosol] + H2O [cytosol] + Phosphatidylethanolamine (dihexadec-9enoyl, n-C16:1) [cytosol] -> ADP [cytosol] + H+ [cytosol] + Phosphate [cytosol] + Phosphatidylethanolamine (dihexadec-9enoyl, n-C16:1) [periplasm]
   Genes: WP_058298038.1 or WP_058298335.1 or WP_058299798.1

82. Phosphatidylethanolamine transport via ABC system (n-C18:0, periplasm) (PE180abcpp)
   ATP [cytosol] + H2O [cytosol] + Phosphatidylethanolamine (dioctadecanoyl, n-C18:0) [cytosol] -> ADP [cytosol] + H+ [cytosol] + Phosphate [cytosol] + Phosphatidylethanolamine (dioctadecanoyl, n-C18:0) [periplasm]
   Genes: WP_058298038.1 or WP_058298335.1 or WP_058299798.1

83. Phosphatidylethanolamine transport via ABC system (n-C18:1, periplasm) (PE181abcpp)
   ATP [cytosol] + H2O [cytosol] + Phosphatidylethanolamine (dioctadec-11-enoyl, n-C18:1) [cytosol] -> ADP [cytosol] + H+ [cytosol] + Phosphate [cytosol] + Phosphatidylethanolamine (dioctadec-11-enoyl, n-C18:1) [periplasm]
   Genes: WP_058298038.1 or WP_058298335.1 or WP_058299798.1

84. Phosphatidylglycerol transport via ABC system (n-C12:0, periplasm) (PG120abcpp)
   ATP [cytosol] + H2O [cytosol] + Phosphatidylglycerol (didodecanoyl, n-C12:0) [cytosol] -> ADP [cytosol] + H+ [cytosol] + Phosphate [cytosol] + Phosphatidylglycerol (didodecanoyl, n-C12:0) [periplasm]
   Genes: WP_058298038.1 or WP_058298335.1

85. Phosphatidylglycerol transport via ABC system (n-C14:0, periplasm) (PG140abcpp)
   ATP [cytosol] + H2O [cytosol] + Phosphatidylglycerol (ditetradecanoyl, n-C14:0) [cytosol] -> ADP [cytosol] + H+ [cytosol] + Phosphate [cytosol] + Phosphatidylglycerol (ditetradecanoyl, n-C14:0) [periplasm]
   Genes: WP_058298038.1 or WP_058298335.1

86. Phosphatidylglycerol transport via ABC system (n-C14:1, periplasm) (PG141abcpp)
   ATP [cytosol] + H2O [cytosol] + Phosphatidylglycerol (ditetradec-7-enoyl, n-C14:1) [cytosol] -> ADP [cytosol] + H+ [cytosol] + Phosphate [cytosol] + Phosphatidylglycerol (ditetradec-7-enoyl, n-C14:1) [periplasm]
   Genes: WP_058298038.1 or WP_058298335.1

87. Phosphatidylglycerol transport via ABC system (n-C16:0, periplasm) (PG160abcpp)
   ATP [cytosol] + H2O [cytosol] + Phosphatidylglycerol (dihexadecanoyl, n-C16:0) [cytosol] -> ADP [cytosol] + H+ [cytosol] + Phosphate [cytosol] + Phosphatidylglycerol (dihexadecanoyl, n-C16:0) [periplasm]
   Genes: WP_058298038.1 or WP_058298335.1

88. Phosphatidylglycerol transport via ABC system (n-C16:1, periplasm) (PG161abcpp)
   ATP [cytosol] + H2O [cytosol] + Phosphatidylglycerol (dihexadec-9-enoyl, n-C16:1) [cytosol] -> ADP [cytosol] + H+ [cytosol] + Phosphate [cytosol] + Phosphatidylglycerol (dihexadec-9-enoyl, n-C16:1) [periplasm]
   Genes: WP_058298038.1 or WP_058298335.1

89. Phosphatidylglycerol transport via ABC system (n-C18:1, periplasm) (PG181abcpp)
   ATP [cytosol] + H2O [cytosol] + Phosphatidylglycerol (dioctadec-11-enoyl, n-C18:1) [cytosol] -> ADP [cytosol] + H+ [cytosol] + Phosphate [cytosol] + Phosphatidylglycerol (dioctadec-11-enoyl, n-C18:1) [periplasm]
   Genes: WP_058298038.1 or WP_058298335.1

90. Phosphatidylglycerophosphate transport via ABC system (n-C14:0, periplasm) (PGP140abcpp)
   ATP [cytosol] + H2O [cytosol] + Phosphatidylglycerophosphate (ditetradecanoyl, n-C14:0) [cytosol] -> ADP [cytosol] + H+ [cytosol] + Phosphate [cytosol] + Phosphatidylglycerophosphate (ditetradecanoyl, n-C14:0) [periplasm]
   Genes: WP_058298038.1 or WP_058298335.1

91. Phosphatidylglycerophosphate transport via ABC system (n-C18:1, periplasm) (PGP181abcpp)
   ATP [cytosol] + H2O [cytosol] + Phosphatidylglycerophosphate (dioctadec-11-enoyl, n-C18:1) [cytosol] -> ADP [cytosol] + H+ [cytosol] + Phosphate [cytosol] + Phosphatidylglycerophosphate (dioctadec-11-enoyl, n-C18:1) [periplasm]
   Genes: WP_058298038.1 or WP_058298335.1 or WP_058299798.1

92. Protoheme transport via ABC system (periplasm) (PHEMEabcpp), EC 3.6.3.41
   ATP [cytosol] + H2O [cytosol] + Protoheme [cytosol] -> ADP [cytosol] + H+ [cytosol] + Phosphate [cytosol] + Protoheme [periplasm]
   Genes: WP_032087511.1 and WP_032087512.1 and WP_058297867.1

93. Pantothenate sodium symporter (periplasm) (PNTOt4pp)
   Sodium [periplasm] + (R)-Pantothenate [periplasm] -> Sodium [cytosol] + (R)-Pantothenate [cytosol]
   Genes: WP_058297540.1

94. Propanal transport via channel (periplasm) (PPALtpp)
   Propanal [cytosol] <-> Propanal [periplasm]

95. H+/Propionate symporter (periplasm) (PPAt2pp)
   H+ [periplasm] + Propionate (n-C3:0) [periplasm] -> H+ [cytosol] + Propionate (n-C3:0) [cytosol]
   Genes: WP_058299423.1

96. Na+/Propionate symporter (periplasm) (PPAt4pp)
   Sodium [periplasm] + Propionate (n-C3:0) [periplasm] -> Sodium [cytosol] + Propionate (n-C3:0) [cytosol]
   Genes: WP_058299020.1 or WP_058299423.1

97. L-proline transport via ABC system (periplasm) (PROabcpp)
   ATP [cytosol] + H2O [cytosol] + L-Proline [periplasm] -> ADP [cytosol] + H+ [cytosol] + Phosphate [cytosol] + L-Proline [cytosol]
   Genes: WP_032088635.1 and WP_058298523.1 and WP_058298525.1

98. L-proline reversible transport via proton symport (periplasm) (PROt2rpp)
   H+ [periplasm] + L-Proline [periplasm] <-> H+ [cytosol] + L-Proline [cytosol]

99. L-Prolinylglycine (Pro-Gly) transport via ABC system (periplasm) (PROGLYabcpp)
   ATP [cytosol] + H2O [cytosol] + L-Prolinylglycine [periplasm] -> ADP [cytosol] + H+ [cytosol] + Phosphate [cytosol] + L-Prolinylglycine [cytosol]
   Genes: WP_032086310.1 and WP_032086312.1 and WP_032086313.1 and WP_032086314.1 and WP_058299203.1

100. Na+/Proline-L symporter (periplasm) (PROt4pp)
   Sodium [periplasm] + L-Proline [periplasm] -> Sodium [cytosol] + L-Proline [cytosol]
   Genes: WP_058299020.1

101. Putrescine transport in via proton symport (PTRCt2pp)
   H+ [periplasm] + Putrescine [periplasm] -> H+ [cytosol] + Putrescine [cytosol]
   Genes: WP_058299335.1

102. Pyruvate reversible transport via proton symport (periplasm) (PYRt2rpp)
   H+ [periplasm] + Pyruvate [periplasm] <-> H+ [cytosol] + Pyruvate [cytosol]
   Genes: WP_058299423.1

103. Pyruvate transport via sodium symport (PYRt4pp)
   Sodium [periplasm] + Pyruvate [periplasm] -> Sodium [cytosol] + Pyruvate [cytosol]
   Genes: WP_058299423.1

104. L-serine via sodium symport (periplasm) (SERt4pp)
   Sodium [periplasm] + L-Serine [periplasm] -> Sodium [cytosol] + L-Serine [cytosol]
   Genes: WP_058299990.1

105. Sucrose transport via PEP:Pyr  (periplasm) (SUCptspp)
   Phosphoenolpyruvate [cytosol] + Sucrose [periplasm] -> Pyruvate [cytosol] + Sucrose 6-phosphate [cytosol]
   Genes: WP_058299253.1

106. Taurine transport via ABC system (periplasm) (TAURabcpp), EC 3.6.3.36
   ATP [cytosol] + H2O [cytosol] + Taurine [periplasm] -> ADP [cytosol] + H+ [cytosol] + Phosphate [cytosol] + Taurine [cytosol]
   Genes: WP_032086777.1 and WP_058299181.1 and WP_058299182.1

107. L-threonine  via sodium symport (periplasm) (THRt4pp)
   Sodium [periplasm] + L-Threonine [periplasm] -> Sodium [cytosol] + L-Threonine [cytosol]
   Genes: WP_058299990.1

108. L-tyrosine reversible transport via proton symport (periplasm) (TYRt2rpp)
   H+ [periplasm] + L-Tyrosine [periplasm] <-> H+ [cytosol] + L-Tyrosine [cytosol]
   Genes: WP_058298532.1 or WP_058299862.1

109. Glutathione export via ABC system (cytoplasm to periplasm) (GTHRDabc2pp)
   ATP [cytosol] + Reduced glutathione [cytosol] + H2O [cytosol] -> ADP [cytosol] + H+ [cytosol] + Phosphate [cytosol] + Reduced glutathione [periplasm]
   Genes: WP_058298474.1

110. Reduced glutathione via ABC system (periplasm) (GTHRDabcpp)
   ATP [cytosol] + H2O [cytosol] + Reduced glutathione [periplasm] -> ADP [cytosol] + Reduced glutathione [cytosol] + H+ [cytosol] + Phosphate [cytosol]

111. Melibiose transport in via symport (periplasm) (MELIBt2pp)
   H+ [periplasm] + Melibiose [periplasm] -> H+ [cytosol] + Melibiose [cytosol]

112. Melibiose transport in via antiport (periplasm) (MELIBt3ipp)
   Melibiose [cytosol] + H+ [periplasm] -> H+ [cytosol] + Melibiose [periplasm]
   Genes: WP_058298934.1